# One carbon pool by folate - Thermococcus radiotolerans
KEGG pathway trl00670
Organism: Thermococcus radiotolerans (Prokaryotes > Archaea > Methanobacteriota > Thermococcus)
Derived from the reference map by orthology, which does not show that the pathway is active here.
Class: Metabolism > Metabolism of cofactors and vitamins

Methionine degradation (module M00035, partly present)
(1) L-Methionine => S-Adenosyl-L-methionine. Orthophosphate + Diphosphate + S-Adenosyl-L-methionine <=> ATP + L-Methionine + H2O (R00177, EC 2.5.1.6). Catalysed by S-adenosylmethionine synthetase: A3L10_03050.
(2) S-Adenosyl-L-methionine => S-Adenosyl-L-homocysteine. Reaction R04858. No gene is listed for this step.
(3) S-Adenosyl-L-homocysteine => L-Homocysteine. S-Adenosyl-L-homocysteine + H2O <=> Adenosine + L-Homocysteine (R00192, EC 3.13.2.1). Catalysed by adenosylhomocysteinase: A3L10_06040.
(4) L-Serine + L-Homocysteine => L-Cystathionine. Reaction R01290. No gene is listed for this step.

Further reactions
* Tetrahydrofolate <=> 5,10-Methylenetetrahydrofolate. 5,10-Methylenetetrahydrofolate + Glycine + H2O <=> Tetrahydrofolate + L-Serine (R00945, EC 2.1.2.1). Catalysed by glycine hydroxymethyltransferase: A3L10_01770.
* Tetrahydrofolate <=> 5,10-Methylenetetrahydrofolate. [Protein]-S8-aminomethyldihydrolipoyllysine + Tetrahydrofolate <=> Dihydrolipoylprotein + 5,10-Methylenetetrahydrofolate + Ammonia (R04125, EC 2.1.2.10). Catalysed by glycine cleavage system T protein (aminomethyltransferase): A3L10_07770.
* 5,10-Methylenetetrahydrofolate <=> Tetrahydrofolate. 5,10-Methylenetetrahydrofolate + dUMP + NADPH + H+ <=> Tetrahydrofolate + dTMP + NADP+ (R06613, EC 2.1.1.148). Catalysed by thymidylate synthase (FAD): A3L10_03645.
* 5,10-Methenyltetrahydrofolate => Folinic acid. Folinic acid <=> 5,10-Methenyltetrahydrofolate + H2O (R02300, EC 2.1.2.10). Catalysed by glycine cleavage system T protein (aminomethyltransferase): A3L10_07770.

Other genes on the map
* A3L10_04515: glycine dehydrogenase [K00282; EC 1.4.4.2]
* A3L10_04520: glycine dehydrogenase (aminomethyl-transferring) [K00283; EC 1.4.4.2]
* A3L10_06485: glycine cleavage system protein H [K02437]
